Polycyclic aromatic hydrocarbon degradation in Mycobacterium paragordonae
Subsystem of 1389713.6 (emmamglass/ProbioticsAndWomensHealth), a genome-scale metabolic model of Mycobacterium paragordonae. It holds 3 reactions and 6 genes.
The model file names no subsystems; reactions are grouped by the subsystem or pathway that their identifiers have in BiGG, VMH, KEGG or MetaCyc, so a group may be only a fragment of its pathway.
The model names genes by KEGG entries, such as mgi:Mflv_0685. These are probably homologs, not this organism's own genes.

- 2,3-Dihydroxy-2'-carboxybiphenyl + O2 → 2-Hydroxy-6-oxo-6-(2-carboxyphenyl)-hexa-2,4-dienoate + H+ in the cytosol. rxn07608 (EC 1.13.-.-), encoded by ag:BAC75997.
- Phthalate + NADH + O2 + H+ → Phthalate 3,4-cis-dihydrodiol + NAD in the cytosol. R09227 (EC 1.14.12.-), encoded by mgi:Mflv_0685 or mhib:MHIB_21350 or msp:Mspyr1_01440.
- 1-Hydroxy-2-naphthoate + NADH + O2 + 2 H+ → 1,2-Naphthalenediol + H2O + NAD + CO2 in the cytosol. 1-Hydroxy-2-Naphthoate,Nadh:Oxygen Oxidoreductase (2-Hydroxylating, Decarboxylating) (EC 1.14.13.1, 1.14.13.135), encoded by bfz:BAU07_23485 or dac:Daci_2905.